Fatty acid beta-oxidation in Rhodococcus wratislaviensis NBRC 100605

Class: Lipid metabolism. Proteins placed by automatic annotation (unreviewed entries).

Member: enoyl-CoA hydratase (EC 4.2.1.17). Genes: RW1_093_04170 (X0RFU0)
  a (3S)-3-hydroxyacyl-CoA = a (2E)-enoyl-CoA + H2O [RHEA:16105]
  a 4-saturated-(3S)-3-hydroxyacyl-CoA = a (3E)-enoyl-CoA + H2O [RHEA:20724]
Member: 3-hydroxyacyl-CoA dehydrogenase (EC 1.1.1.35). Genes: fadB (RW1_005_01820, X0PL55), RW1_071_00010 (X0PZQ4), RW1_096_01590 (X0Q3U0), fadB (RW1_031_00810, X0Q5H7), fadB (RW1_038_00720, X0Q8G5), fadB (RW1_010_01890, X0QZF7)
  a (3S)-3-hydroxyacyl-CoA + NAD(+) = a 3-oxoacyl-CoA + NADH + H(+) [RHEA:22432]
